One subsystem of Aliivibrio_sp__A24_bc68__testmultiplegenomes_RAST_fbamodel_SEED_model (TheMEMOLab/SalmonMicrobialGenomeAtlas_SMGA), a genome-scale metabolic model of Aliivibrio sp.: 9 reactions and 7 genes.
The model file names no subsystems; reactions are grouped by the subsystem or pathway that their identifiers have in BiGG, VMH, KEGG or MetaCyc, so a group may be only a fragment of its pathway.

- NADP + 5-Methyltetrahydrofolate <-> NADPH + H+ + 5-10-Methylenetetrahydrofolate in the cytosol_0. 5-methyltetrahydrofolate:NADP+ oxidoreductase (EC 1.5.1.20), encoded by Aliivibrio_sp._A24_bc68__testmultiplegenomes.RAST.CDS.309.
- NADP + 5-10-Methylenetetrahydrofolate <-> NADPH + 5-10-Methenyltetrahydrofolate in the cytosol_0. 5,10-methylenetetrahydrofolate:NADP+ oxidoreductase (EC 1.5.1.5), encoded by Aliivibrio_sp._A24_bc68__testmultiplegenomes.RAST.CDS.842.
- H2O + 5-10-Methenyltetrahydrofolate <-> H+ + 10-Formyltetrahydrofolate in the cytosol_0. 5,10-Methenyltetrahydrofolate 5-hydrolase(decyclizing) (EC 3.5.4.9), encoded by Aliivibrio_sp._A24_bc68__testmultiplegenomes.RAST.CDS.842.
- 2 H+ + Tetrahydrofolate + N-Formyl-GAR <-> H2O + 5-10-Methenyltetrahydrofolate + GAR in the cytosol_0. rxn03005 (EC 2.1.2.2), encoded by Aliivibrio_sp._A24_bc68__testmultiplegenomes.RAST.CDS.679.
- H2O + 5-10-Methenyltetrahydrofolate <-> H+ + 5-Formyltetrahydrofolate in the cytosol_0. S Aminomethyldihydrolipoylprotein 6S tetrahydrofolate aminomethyltransferase ammonia forming (EC 2.1.2.10), encoded by Aliivibrio_sp._A24_bc68__testmultiplegenomes.RAST.CDS.2148.
- ATP + 5-Formyltetrahydrofolate -> ADP + Phosphate + 5-10-Methenyltetrahydrofolate in the cytosol_0. 5-Formyltetrahydrofolate cyclo-ligase (ADP-forming) (EC 6.3.3.2), encoded by Aliivibrio_sp._A24_bc68__testmultiplegenomes.RAST.CDS.512.
- ATP + Formate + Tetrahydrofolate -> ADP + Phosphate + 10-Formyltetrahydrofolate in the cytosol_0. Formate:tetrahydrofolate ligase (ADP-forming) (EC 6.3.4.3), encoded by Aliivibrio_sp._A24_bc68__testmultiplegenomes.RAST.CDS.815.
- NADP + Tetrahydrofolate <-> NADPH + H+ + Dihydrofolate in the cytosol_0. 5,6,7,8-Tetrahydrofolate:NADP+ oxidoreductase (EC 1.5.1.3), encoded by Aliivibrio_sp._A24_bc68__testmultiplegenomes.RAST.CDS.2596.
- NADP + Dihydrofolate <-> NADPH + H+ + Folate in the cytosol_0. Dihydrofolate:NADP+ oxidoreductase (EC 1.5.1.3), encoded by Aliivibrio_sp._A24_bc68__testmultiplegenomes.RAST.CDS.2596.

Subsystem: One carbon pool by folate